GDP-L-fucose biosynthesis via de novo pathway in Liquorilactobacillus hordei DSM 19519

Class: Nucleotide-sugar biosynthesis. Proteins placed by automatic annotation (unreviewed entries).

Sub-pathway: GDP-L-fucose from GDP-alpha-D-mannose
Step 2 of 2: GDP-L-fucose synthase (EC 1.1.1.271). Genes: fcl (FC92_GL001866, A0A0R1MQH9)
  GDP-beta-L-fucose + NADP(+) = GDP-4-dehydro-alpha-D-rhamnose + NADPH + H(+) [RHEA:18885]
